A KEGG organism pathway
Organism: Symphalangus syndactylus (siamang) (Eukaryotes > Animals > Mammals > Primates)
The steps and any description are KEGG's general ones. This genome's genes are matched to them by orthology.

## Reactions
  2-Aminoethylphosphonate => CMP-2-aminoethylphosphonate. CTP + 2-Aminoethylphosphonate <=> Diphosphate + CMP-2-aminoethylphosphonate (R04247, EC 2.7.7.14). Catalysed by ethanolamine-phosphate cytidylyltransferase: PCYT2 (129461828).
  CMP-2-aminoethylphosphonate => Diacylglyceryl-2-aminoethylphosphonate. CMP-2-aminoethylphosphonate + 1,2-Diacyl-sn-glycerol <=> CMP + Diacylglyceryl-2-aminoethylphosphonate (R04920, EC 2.7.8.1). Catalysed by choline/ethanolamine phosphotransferase: CEPT1 (134733822).
  N-Trimethyl-2-aminoethylphosphonate => CMP-N-trimethyl-2-aminoethylphosphonate. CTP + N-Trimethyl-2-aminoethylphosphonate <=> Diphosphate + CMP-N-trimethyl-2-aminoethylphosphonate (R02590, EC 2.7.7.15). Catalysed by choline-phosphate cytidylyltransferase: PCYT1B (129475795), PCYT1A (134733221).
  CMP-N-trimethyl-2-aminoethylphosphonate => Diacylglyceryl-N-trimethyl-2-aminoethylphosphonate. CMP-N-trimethyl-2-aminoethylphosphonate + 1,2-Diacyl-sn-glycerol <=> CMP + Diacylglyceryl-N-trimethyl-2-aminoethylphosphonate (R04922, EC 2.7.8.2). Catalysed by diacylglycerol cholinephosphotransferase: CHPT1 (129461271); choline/ethanolamine phosphotransferase: CEPT1.

This pathway is Phosphonate and phosphinate metabolism - Symphalangus syndactylus (siamang).
KEGG pathway ssyn00440
Class: Metabolism > Metabolism of other amino acids
